A KEGG organism pathway
Organism: Methanospirillum hungatei (Prokaryotes > Archaea > Methanobacteriota > Methanospirillum)
The steps and any description are KEGG's general ones. This genome's genes are matched to them by orthology.

## Reactions
  L-Glutamate <=> Ammonia + 2-Oxoglutarate. L-Glutamate + NADP+ + H2O <=> 2-Oxoglutarate + Ammonia + NADPH + H+ (R00248, EC 1.4.1.13). Catalysed by glutamate synthase (NADPH) small chain: Mhun_1117.
  L-Glutamine + 2-Oxoglutarate => L-Glutamate. 2 L-Glutamate + NADP+ <=> L-Glutamine + 2-Oxoglutarate + NADPH + H+ (R00114, EC 1.4.1.13). Catalysed by glutamate synthase (NADPH) small chain: Mhun_1117.
  L-Glutamate => L-Glutamine. ATP + L-Glutamate + Ammonia <=> ADP + Orthophosphate + L-Glutamine (R00253, EC 6.3.1.2). Catalysed by glutamine synthetase: Mhun_0779.
  L-Glutamine => Ammonia + L-Glutamate. L-Glutamine + H2O <=> L-Glutamate + Ammonia (R00256, EC 3.5.1.2, 6.3.5.5). Catalysed by carbamoyl-phosphate synthase large subunit: Mhun_0115; carbamoyl-phosphate synthase small subunit: Mhun_0114; phosphoribosylformylglycinamidine synthase subunit PurQ / glutaminase: Mhun_1062.
  L-Glutamine => Carbamoyl phosphate. 2 ATP + L-Glutamine + HCO3- + H2O <=> 2 ADP + Orthophosphate + L-Glutamate + Carbamoyl phosphate (R00575, EC 6.3.5.5). Catalysed by carbamoyl-phosphate synthase large subunit: Mhun_0115; carbamoyl-phosphate synthase small subunit: Mhun_0114.
  2-Oxoglutaramate => 2-Oxoglutarate. 2-Oxoglutaramate + H2O <=> 2-Oxoglutarate + Ammonia (R00269, EC 3.5.1.3). Catalysed by omega-amidase: Mhun_0983.
  L-Glutamine => D-Glucosamine 6-phosphate. L-Glutamine + D-Fructose 6-phosphate <=> L-Glutamate + D-Glucosamine 6-phosphate (R00768, EC 2.6.1.16). Catalysed by glutamine---fructose-6-phosphate transaminase (isomerizing): Mhun_2855.
  L-Glutamine => 5-Phosphoribosylamine. 5-Phosphoribosylamine + Diphosphate + L-Glutamate <=> L-Glutamine + 5-Phospho-alpha-D-ribose 1-diphosphate + H2O (R01072, EC 2.4.2.14). Catalysed by amidophosphoribosyltransferase: Mhun_3061.
  Pyruvate => L-Alanine. L-Alanine + NAD+ + H2O <=> Pyruvate + Ammonia + NADH + H+ (R00396, EC 1.4.1.1). Catalysed by alanine dehydrogenase: Mhun_1928.
  2-Oxosuccinamate => Oxaloacetate. 2-Oxosuccinamate + H2O <=> Oxaloacetate + Ammonia (R00348, EC 3.5.1.3). Catalysed by omega-amidase: Mhun_0983.
  L-Aspartate <=> Oxaloacetate. L-Aspartate + 2-Oxoglutarate <=> Oxaloacetate + L-Glutamate (R00355, EC 2.6.1.1). Catalysed by aspartate aminotransferase: Mhun_0911, Mhun_1459, Mhun_2478.
  L-Aspartate <=> L-Asparagine. ATP + L-Aspartate + L-Glutamine + H2O <=> AMP + Diphosphate + L-Asparagine + L-Glutamate (R00578, EC 6.3.5.4). Catalysed by asparagine synthase (glutamine-hydrolysing): Mhun_1015.
  L-Aspartate => N6-(1,2-Dicarboxyethyl)-AMP. GTP + IMP + L-Aspartate <=> GDP + Orthophosphate + N6-(1,2-Dicarboxyethyl)-AMP (R01135, EC 6.3.4.4). Catalysed by adenylosuccinate synthase: Mhun_2319.
  N6-(1,2-Dicarboxyethyl)-AMP => Fumarate. N6-(1,2-Dicarboxyethyl)-AMP <=> Fumarate + AMP (R01083, EC 4.3.2.2). Catalysed by adenylosuccinate lyase: Mhun_0824.
  L-Aspartate => N-Carbamoyl-L-aspartate. Carbamoyl phosphate + L-Aspartate <=> Orthophosphate + N-Carbamoyl-L-aspartate (R01397, EC 2.1.3.2). Catalysed by aspartate carbamoyltransferase catalytic subunit: Mhun_0618; aspartate carbamoyltransferase regulatory subunit: Mhun_0619.
  L-Aspartate => N-(L-Arginino)succinate. ATP + L-Citrulline + L-Aspartate <=> AMP + Diphosphate + N-(L-Arginino)succinate (R01954, EC 6.3.4.5). Catalysed by argininosuccinate synthase: Mhun_0116.
  N-(L-Arginino)succinate => Fumarate. N-(L-Arginino)succinate <=> Fumarate + L-Arginine (R01086, EC 4.3.2.1). Catalysed by argininosuccinate lyase: Mhun_0084.

The pathway described above: Alanine, aspartate and glutamate metabolism - Methanospirillum hungatei
KEGG pathway mhu00250
Class: Metabolism > Amino acid metabolism
